Pathway: Mismatch repair - Vigna umbellata (ricebean)
KEGG pathway vum03430
Organism: Vigna umbellata (ricebean) (Eukaryotes > Plants > Eudicots > Pea family)
Projected from a reference pathway through KEGG orthologs, so not all of it need apply to this organism.
Only part of this genome's gene assignments is listed here.
Class: Genetic Information Processing > Replication and repair

[Genes]
* LOC124842956 (124842956): DNA polymerase delta catalytic subunit [K02327; EC 2.7.7.7]
* 124830460: DNA polymerase delta subunit 2 [K02328]
* 124837157: single-strand DNA-binding protein [K03111]
* POLD3 (124832452): DNA polymerase delta subunit 3 [K03504]
* 124840291: DNA polymerase delta subunit 4 [K03505]
* 124828224: proliferating cell nuclear antigen [K04802]
* 124838723: endonuclease MutS2-like [K07456]
* MLH1 (124822887): DNA mismatch repair protein MLH1 [K08734]
* MSH2 (124841033): DNA mismatch repair protein MSH2 [K08735]
* MSH3 (124841685): DNA mismatch repair protein MSH3 [K08736]
* MLH3 (124829031): DNA mismatch repair protein MLH3 [K08739]
* RPA2 (124822031): replication factor A2 [K10739]
* 124827785: replication factor A3 [K10740]
* 124833015: exonuclease 1 [K10746; EC 3.1.-.-]
* 124847206: DNA ligase 1 [K10747; EC 6.5.1.1, 6.5.1.6, 6.5.1.7]
* EMB1968 (124835453): replication factor C subunit 2-like [K10755]
* 124835454: replication factor C subunit 4-like [K10755]
* EMB2775 (124820918): replication factor C subunit 3 [K10756]
* PMS1 (124839514): DNA mismatch repair protein PMS2 [K10858]
